DNA replication in Thermodesulfobacterium geofontis OPF15

Class: Genetic information processing. Proteins placed by automatic annotation (unreviewed entries).

Member: ribonucleoside-diphosphate reductase (EC 1.17.4.1). Genes: TOPB45_0985 (F8C5U2)
  a 2'-deoxyribonucleoside 5'-diphosphate + [thioredoxin]-disulfide + H2O = a ribonucleoside 5'-diphosphate + [thioredoxin]-dithiol [RHEA:23252]
